Ligand: CCL7
Organism: Canis lupus familiaris

Receptors in cell-cell communication lists:
ACKR1: listed by ConnectomeDB2025; inferred from the human pair; PMID 13679391, 15358176
ACKR2: listed by ConnectomeDB2025; inferred from the human pair; PMID 9405404
ACKR4: listed by ConnectomeDB2025; inferred from the human pair; PMID 10734104
CCR1: listed by ConnectomeDB2025; inferred from the human pair; PMID 7545673, 8530354
CCR10: listed by ConnectomeDB2025; inferred from the human pair; PMID 9364936
CCR2: listed by ConnectomeDB2025; inferred from the human pair; PMID 12554737, 8530354
CCR3 (C-C chemokine receptor type 3): listed by ConnectomeDB2025; inferred from the human pair; PMID 8642344
CCR5 (C-C chemokine receptor type 5): listed by ConnectomeDB2025; inferred from the human pair; PMID 10477718